Aminoacyl-tRNA biosynthesis - Mycobacteroides abscessus subsp. massiliense CCUG 48898 = JCM 15300
KEGG pathway mabl00970
Organism: Mycobacteroides abscessus subsp. massiliense CCUG 48898 = JCM 15300 (Prokaryotes > Bacteria > Actinomycetota > Mycobacteroides)
Genes are placed on KEGG's reference pathway by orthology. The organism may not use every step.
Class: Genetic Information Processing > Translation

Reactions:
L-Asparaginyl-tRNA(Asn) => L-Aspartyl-tRNA(Asn). L-Asparaginyl-tRNA(Asn) + L-Glutamate + Orthophosphate + ADP <=> L-Aspartyl-tRNA(Asn) + L-Glutamine + ATP + H2O (R04212, EC 6.3.5.6). Catalysed by aspartyl-tRNA(Asn)/glutamyl-tRNA(Gln) amidotransferase subunit A: MMASJCM_4476.
Glutaminyl-tRNA => L-Glutamyl-tRNA(Gln). Glutaminyl-tRNA + L-Glutamate + Orthophosphate + ADP <=> L-Glutamyl-tRNA(Gln) + L-Glutamine + ATP + H2O (R03905, EC 6.3.5.7). Catalysed by aspartyl-tRNA(Asn)/glutamyl-tRNA(Gln) amidotransferase subunit A: MMASJCM_4476.
L-Glutamate => L-Glutamyl-tRNA(Glu). tRNA(Glu) + L-Glutamate + ATP <=> L-Glutamyl-tRNA(Glu) + Diphosphate + AMP (R05578, EC 6.1.1.17). Catalysed by glutamyl-tRNA synthetase: MMASJCM_0274, MMASJCM_3305.

Other genes on the map:
MMASJCM_t002: tRNA-Ala [K14218]
MMASJCM_t017: tRNA-Ala [K14218]
MMASJCM_t040: tRNA-Ala [K14218]
MMASJCM_t006: tRNA-Arg [K14219]
MMASJCM_t016: tRNA-Arg [K14219]
MMASJCM_t020: tRNA-Arg [K14219]
MMASJCM_t024: tRNA-Arg [K14219]
MMASJCM_t027: tRNA-Asn [K14220]
MMASJCM_t014: tRNA-Asp [K14221]
MMASJCM_t031: tRNA-Cys [K14222]
MMASJCM_t036: tRNA-Cys [K14222]
MMASJCM_t018: tRNA-Gln [K14223]
MMASJCM_t039: tRNA-Gln [K14223]
MMASJCM_t013: tRNA-Glu [K14224]
MMASJCM_t038: tRNA-Glu [K14224]
MMASJCM_t025: tRNA-Gly [K14225]
MMASJCM_t035: tRNA-Gly [K14225]
MMASJCM_t046: tRNA-Gly [K14225]
MMASJCM_t023: tRNA-His [K14226]
MMASJCM_t001: tRNA-Ile [K14227]
MMASJCM_t003: tRNA-Leu [K14228]
MMASJCM_t019: tRNA-Leu [K14228]
MMASJCM_t021: tRNA-Leu [K14228]
MMASJCM_t030: tRNA-Leu [K14228]
MMASJCM_t033: tRNA-Leu [K14228]
MMASJCM_t012: tRNA-Lys [K14229]
MMASJCM_t022: tRNA-Lys [K14229]
MMASJCM_t028: tRNA-Met [K14230]
MMASJCM_t041: tRNA-Met [K14230]
MMASJCM_t043: tRNA-Met [K14230]
MMASJCM_t015: tRNA-Phe [K14231]
MMASJCM_t009: tRNA-Pro [K14232]
MMASJCM_t026: tRNA-Pro [K14232]
MMASJCM_t032: tRNA-Pro [K14232]
MMASJCM_t004: tRNA-Ser [K14233]
MMASJCM_t005: tRNA-Ser [K14233]
MMASJCM_t007: tRNA-Ser [K14233]
MMASJCM_t008: tRNA-Ser [K14233]
MMASJCM_t010: tRNA-Thr [K14234]
MMASJCM_t011: tRNA-Thr [K14234]
MMASJCM_t044: tRNA-Thr [K14234]
MMASJCM_t042: tRNA-Trp [K14235]
MMASJCM_t045: tRNA-Tyr [K14236]
MMASJCM_t029: tRNA-Val [K14237]
MMASJCM_t034: tRNA-Val [K14237]
MMASJCM_t037: tRNA-Val [K14237]
MMASJCM_3340: aspartyl-tRNA(Asn) amidotransferase subunit
MMASJCM_3333: aspartyl-tRNA(Asn) amidotransferase subunit
MMASJCM_3341: aspartyl-tRNA(Asn) amidotransferase subunit
